A KEGG organism pathway
Organism: Vibrio campbellii ATCC BAA-1116 (Prokaryotes > Bacteria > other Gammaproteobacteria > Vibrio)
Derived from the reference map by orthology, which does not show that the pathway is active here.

[Reaction sequence 1]
1) Chorismate <=> Isochorismate (R01717, EC 5.4.4.2). Catalysed by isochorismate synthase: M892_06055; menaquinone-specific isochorismate synthase: M892_05905.
2) Isochorismate => 2-Succinyl-5-enolpyruvyl-6-hydroxy-3-cyclohexene-1-carboxylate. Isochorismate + 2-Oxoglutarate <=> 2-Succinyl-5-enolpyruvyl-6-hydroxy-3-cyclohexene-1-carboxylate + CO2 (R08165, EC 2.2.1.9). Catalysed by 2-succinyl-5-enolpyruvyl-6-hydroxy-3-cyclohexene-1-carboxylate synthase: M892_05900.
3) 2-Succinyl-5-enolpyruvyl-6-hydroxy-3-cyclohexene-1-carboxylate => (1R,6R)-6-Hydroxy-2-succinylcyclohexa-2,4-diene-1-carboxylate. 2-Succinyl-5-enolpyruvyl-6-hydroxy-3-cyclohexene-1-carboxylate <=> (1R,6R)-6-Hydroxy-2-succinylcyclohexa-2,4-diene-1-carboxylate + Pyruvate (R08166, EC 4.2.99.20). Catalysed by 2-succinyl-6-hydroxy-2,4-cyclohexadiene-1-carboxylate synthase: M892_05895.
4) (1R,6R)-6-Hydroxy-2-succinylcyclohexa-2,4-diene-1-carboxylate => 2-Succinylbenzoate. 2-Succinylbenzoate + H2O <=> (1R,6R)-6-Hydroxy-2-succinylcyclohexa-2,4-diene-1-carboxylate (R04031, EC 4.2.1.113). Catalysed by o-succinylbenzoate synthase: M892_05885.
5) 2-Succinylbenzoate => 2-Succinylbenzoyl-CoA. ATP + 2-Succinylbenzoate + CoA <=> AMP + Diphosphate + 2-Succinylbenzoyl-CoA (R04030, EC 6.2.1.26). Catalysed by o-succinylbenzoate---CoA ligase: M892_05880.
6) 2-Succinylbenzoyl-CoA <=> 1,4-Dihydroxy-2-naphthoyl-CoA. 2-Succinylbenzoyl-CoA <=> 1,4-Dihydroxy-2-naphthoyl-CoA + H2O (R07263, EC 4.1.3.36). Catalysed by naphthoate synthase: M892_05890.
7) 1,4-Dihydroxy-2-naphthoyl-CoA => 1,4-Dihydroxy-2-naphthoate. 1,4-Dihydroxy-2-naphthoyl-CoA + H2O <=> 1,4-Dihydroxy-2-naphthoate + CoA (R07262, EC 3.1.2.28). Catalysed by 1,4-dihydroxy-2-naphthoyl-CoA hydrolase: M892_22635.
8) 1,4-Dihydroxy-2-naphthoate + all-trans-Polyprenyl diphosphate => Demethylmenaquinol. all-trans-Polyprenyl diphosphate + 1,4-Dihydroxy-2-naphthoate <=> Demethylmenaquinol + Diphosphate + CO2 (R10757, EC 2.5.1.74). Catalysed by 1,4-dihydroxy-2-naphthoate polyprenyltransferase: M892_09260.
9) Demethylmenaquinol => Menaquinol. Demethylmenaquinol + S-Adenosyl-L-methionine <=> Menaquinol + S-Adenosyl-L-homocysteine (R09736, EC 2.1.1.163). Catalysed by demethylmenaquinone methyltransferase / 2-methoxy-6-polyprenyl-1,4-benzoquinol methylase: ubiE (M892_10005).

[Reaction sequence 2]
1) Chorismate <=> 4-Hydroxybenzoate. 4-Hydroxybenzoate + Pyruvate <=> Chorismate (R01302, EC 4.1.3.40). Catalysed by chorismate lyase: M892_11320.
2) 4-Hydroxybenzoate + all-trans-Polyprenyl diphosphate => 4-Hydroxy-3-polyprenylbenzoate. all-trans-Polyprenyl diphosphate + 4-Hydroxybenzoate <=> 4-Hydroxy-3-polyprenylbenzoate + Diphosphate (R05000, EC 2.5.1.39). Catalysed by 4-hydroxybenzoate polyprenyltransferase: ubiA (M892_11325).
3) 4-Hydroxy-3-polyprenylbenzoate => 2-Polyprenylphenol. 2-Polyprenylphenol + CO2 <=> 4-Hydroxy-3-polyprenylbenzoate (R04985, EC 4.1.1.98). Catalysed by 4-hydroxy-3-polyprenylbenzoate decarboxylase: M892_11045; flavin prenyltransferase: M892_08930.
4) 2-Polyprenylphenol => 2-Polyprenyl-6-hydroxyphenol. 2-Polyprenylphenol + NADPH + H+ + Oxygen <=> 2-Polyprenyl-6-hydroxyphenol + NADP+ + H2O (R08768, EC 1.14.13.240). Catalysed by 2-polyprenylphenol 6-hydroxylase: M892_13360.
5) 2-Polyprenyl-6-hydroxyphenol => 2-Polyprenyl-6-methoxyphenol. 2-Polyprenyl-6-hydroxyphenol + S-Adenosyl-L-methionine <=> 2-Polyprenyl-6-methoxyphenol + S-Adenosyl-L-homocysteine (R08769, EC 2.1.1.222). Catalysed by 2-polyprenyl-6-hydroxyphenyl methylase / 3-demethylubiquinone-9 3-methyltransferase: M892_17215.
6) 2-Polyprenyl-6-methoxyphenol => 2-Methoxy-6-all-trans-polyprenyl-1,4-benzoquinol. 2-Polyprenyl-6-methoxyphenol + Oxygen <=> 2-Methoxy-6-all-trans-polyprenyl-1,4-benzoquinol + H2O (R12658, EC 1.14.13.-). Catalysed by 2-octaprenyl-6-methoxyphenol hydroxylase: M892_13355.
7) 2-Methoxy-6-all-trans-polyprenyl-1,4-benzoquinol => 5-Methoxy-2-methyl-3-(all-trans-polyprenyl)benzene-1,4-diol. S-Adenosyl-L-methionine + 2-Methoxy-6-all-trans-polyprenyl-1,4-benzoquinol <=> S-Adenosyl-L-homocysteine + 5-Methoxy-2-methyl-3-(all-trans-polyprenyl)benzene-1,4-diol (R09737, EC 2.1.1.201). Catalysed by demethylmenaquinone methyltransferase / 2-methoxy-6-polyprenyl-1,4-benzoquinol methylase: ubiE.
8) 5-Methoxy-2-methyl-3-(all-trans-polyprenyl)benzene-1,4-diol => 3-Demethylubiquinol. 5-Methoxy-2-methyl-3-(all-trans-polyprenyl)benzene-1,4-diol + Reduced acceptor + Oxygen <=> 3-Demethylubiquinol + Acceptor + H2O (R12067, EC 1.14.99.60). Catalysed by 3-demethoxyubiquinol 3-hydroxylase: M892_06815.
9) 3-Demethylubiquinol => Ubiquinol. S-Adenosyl-L-methionine + 3-Demethylubiquinol <=> S-Adenosyl-L-homocysteine + Ubiquinol (R12657, EC 2.1.1.64). Catalysed by 2-polyprenyl-6-hydroxyphenyl methylase / 3-demethylubiquinone-9 3-methyltransferase: M892_17215.

[Reaction sequence 3]
1) Chorismate <=> 4-Hydroxybenzoate. Reaction R01302 (M892_11320), as in step 1 of reaction sequence 2.
2) 4-Hydroxybenzoate + all-trans-Polyprenyl diphosphate => 4-Hydroxy-3-polyprenylbenzoate. Reaction R05000 (ubiA), as in step 2 of reaction sequence 2.
3) 4-Hydroxy-3-polyprenylbenzoate => 2-Polyprenylphenol. Reaction R04985 (M892_11045, M892_08930), as in step 3 of reaction sequence 2.
4) 2-Polyprenylphenol => 2-Polyprenyl-6-hydroxyphenol. 2-Polyprenylphenol + Prephenate + Acceptor <=> 2-Polyprenyl-6-hydroxyphenol + Phenylpyruvate + CO2 + Reduced acceptor (R13439, EC 1.97.1.15). Catalysed by 2-(all-trans-polyprenyl)phenol 6-hydroxylase (prephenate) UbiU: M892_14155; 2-(all-trans-polyprenyl)phenol 6-hydroxylase (prephenate) UbiV: M892_14150.
5) 2-Polyprenyl-6-hydroxyphenol => 2-Polyprenyl-6-methoxyphenol. Reaction R08769 (M892_17215), as in step 5 of reaction sequence 2.
6) 2-Polyprenyl-6-methoxyphenol => 2-Methoxy-6-all-trans-polyprenyl-1,4-benzoquinol. 2-Polyprenyl-6-methoxyphenol + Prephenate + Acceptor <=> 2-Methoxy-6-all-trans-polyprenyl-1,4-benzoquinol + Phenylpyruvate + CO2 + Reduced acceptor (R13440, EC 1.97.1.15). Catalysed by 2-(all-trans-polyprenyl)phenol 6-hydroxylase (prephenate) UbiU: M892_14155; 2-(all-trans-polyprenyl)phenol 6-hydroxylase (prephenate) UbiV: M892_14150.
7) 2-Methoxy-6-all-trans-polyprenyl-1,4-benzoquinol => 5-Methoxy-2-methyl-3-(all-trans-polyprenyl)benzene-1,4-diol. Reaction R09737 (ubiE), as in step 7 of reaction sequence 2.
8) 5-Methoxy-2-methyl-3-(all-trans-polyprenyl)benzene-1,4-diol => 3-Demethylubiquinol. 5-Methoxy-2-methyl-3-(all-trans-polyprenyl)benzene-1,4-diol + Prephenate + Acceptor <=> 3-Demethylubiquinol + Phenylpyruvate + CO2 + Reduced acceptor (R13441, EC 1.97.1.15). Catalysed by 2-(all-trans-polyprenyl)phenol 6-hydroxylase (prephenate) UbiU: M892_14155; 2-(all-trans-polyprenyl)phenol 6-hydroxylase (prephenate) UbiV: M892_14150.
9) 3-Demethylubiquinol => Ubiquinol. Reaction R12657 (M892_17215), as in step 9 of reaction sequence 2.

[Further reactions]
- Phylloquinone => Phylloquinol. Phylloquinone + NADH + H+ <=> Phylloquinol + NAD+ (R03816, EC 1.6.5.2). Catalysed by NAD(P)H dehydrogenase (quinone): M892_27140; NAD(P)H dehydrogenase (quinone): M892_15090, M892_27665.
- Links 2-Polyprenyl-3-methyl-6-methoxy-1,4-benzoquinone and 2-Polyprenyl-3-methyl-5-hydroxy-6-methoxy-1,4-benzoquinone. 2-Polyprenyl-3-methyl-6-methoxy-1,4-benzoquinone + Reduced acceptor + Oxygen <=> 2-Polyprenyl-3-methyl-5-hydroxy-6-methoxy-1,4-benzoquinone + Acceptor + H2O (R08775, EC 1.14.13.-). Catalysed by 3-demethoxyubiquinol 3-hydroxylase: M892_06815.
- Menaquinone => Menaquinol. Menaquinone + H+ + NADH <=> Menaquinol + NAD+ (R02964, EC 1.6.5.2). Catalysed by NAD(P)H dehydrogenase (quinone): M892_27140; NAD(P)H dehydrogenase (quinone): M892_15090, M892_27665.
- 3-(4-Hydroxyphenyl)pyruvate => Homogentisate. 3-(4-Hydroxyphenyl)pyruvate + Oxygen <=> Homogentisate + CO2 (R02521, EC 1.13.11.27). Catalysed by 4-hydroxyphenylpyruvate dioxygenase: M892_02455.
- 2-Polyprenyl-6-methoxyphenol + Oxygen <=> 2-Polyprenyl-6-methoxy-1,4-benzoquinone + H2O (R08773, EC 1.14.13.-). Catalysed by 2-octaprenyl-6-methoxyphenol hydroxylase: M892_13355.
- 2-Polyprenyl-6-methoxy-1,4-benzoquinone + S-Adenosyl-L-methionine <=> 2-Polyprenyl-3-methyl-6-methoxy-1,4-benzoquinone + S-Adenosyl-L-homocysteine (R08774). Catalysed by demethylmenaquinone methyltransferase / 2-methoxy-6-polyprenyl-1,4-benzoquinol methylase: ubiE.

[Other genes on the map]
- M892_14165: lipid carrier protein [K24843]

[Compounds on the reference map, across all species]
L-Tyrosine; 4-Hydroxybenzoate; p-Coumaroyl-CoA; Chorismate; Geranyl diphosphate; Geranylgeranyl diphosphate; Ubiquinol; trans-Cinnamate; Homogentisate; 4-Coumarate; Menaquinone; Isochorismate; 3-(4-Hydroxyphenyl)pyruvate; Phylloquinone; alpha-Tocopherol; gamma-Tocopherol; 2-Succinylbenzoate; 4-Hydroxybenzoyl-CoA; 2-Succinylbenzoyl-CoA; Phylloquinol; 1,4-Dihydroxy-2-naphthoate; (R)-3-(4-Hydroxyphenyl)lactate; 4-(beta-D-Glucosyloxy)benzoate; all-trans-Nonaprenyl diphosphate; Phytyl diphosphate; 2-Polyprenylphenol; (1R,6R)-6-Hydroxy-2-succinylcyclohexa-2,4-diene-1-carboxylate; Menaquinol; all-trans-Polyprenyl diphosphate; 4-Hydroxy-3-polyprenylbenzoate; Vitamin K1 epoxide; Spirodilactone; Geranylhydroquinone; 2-Phytyl-1,4-naphthoquinone; delta-Tocopherol; beta-Tocopherol; alpha-Tocotrienol; beta-Tocotrienol; gamma-Tocotrienol; delta-Tocotrienol; 1,4-Dihydroxy-2-naphthoyl-CoA; 2-Methyl-6-phytylquinol; 2,3-Dimethyl-5-phytylquinol; 2-Succinyl-5-enolpyruvyl-6-hydroxy-3-cyclohexene-1-carboxylate; Plastoquinol-9; Futalosine; Dehypoxanthine futalosine; Cyclic dehypoxanthine futalosine; 1,4-Dihydroxy-6-naphthoate; Shikonin; 2-Polyprenyl-6-hydroxyphenol; 2-Polyprenyl-6-methoxyphenol; 3,4-Dihydroxy-5-polyprenylbenzoate; 3-Methoxy-4-hydroxy-5-polyprenylbenzoate; 2-Methyl-6-solanyl-1,4-benzoquinol; Geranyl-hydroxybenzoate; 3''-Hydroxy-geranylhydroquinone; Deoxyshikonin; Dihydroechinofuran; Dihydroshikonofuran; Demethylmenaquinol; 2-Methoxy-6-all-trans-polyprenyl-1,4-benzoquinol; 5-Methoxy-2-methyl-3-(all-trans-polyprenyl)benzene-1,4-diol; 2,3-Epoxymenaquinone; 6-Geranylgeranyl-2-methylbenzene-1,4-diol; 6-Geranylgeranyl-2,3-dimethylbenzene-1,4-diol; 3-[(1-Carboxyvinyl)oxy]benzoate; 6-Amino-6-deoxyfutalosine; Demethylphylloquinol; 3-Demethylubiquinol; 2-Carboxy-1,4-naphthoquinone

The pathway described above: Ubiquinone and other terpenoid-quinone biosynthesis - Vibrio campbellii ATCC BAA-1116
KEGG pathway vca00130
Class: Metabolism > Metabolism of cofactors and vitamins

Ubiquinone (UQ), also called coenzyme Q, and plastoquinone (PQ) are electron carriers in oxidative phosphorylation and photosynthesis, respectively. The quinoid nucleus of ubiquinone is derived from the shikimate pathway; 4-hydroxybenzoate is directly formed from chorismate in bacteria, while it can be formed from either chorismate or tyrosine in yeast. The following biosynthesis of terpenoid moiety involves reactions of prenylation, decarboxylation, and three hydroxylations alternating with three methylations. The order of these reactions are somewhat different between bacteria and yeast. Phylloquinone (vitamin K1), menaquinone (vitamin K2), and tocopherol (vitamin E) are fat-soluble vitamins. Phylloquinone is a compound present in all photosynthetic plants serving as a cofactor for photosystem I-mediated electron transport. Menaquinone is an obligatory component of the electron-transfer pathway in bacteria.

[Modules complete in this genome]
- Menaquinone biosynthesis, chorismate (+ polyprenyl-PP) => menaquinol (M00116)
- Ubiquinone biosynthesis, prokaryotes, chorismate (+ polyprenyl-PP) => ubiquinol (M00117)
- Ubiquinone biosynthesis, O2-independent, prokaryotes, chorismate (+ polyprenyl-PP) => ubiquinol (M00989)

[Related pathways]
- Oxidative phosphorylation; Phenylalanine, tyrosine and tryptophan biosynthesis; Terpenoid backbone biosynthesis
